Tyrosine metabolism in Sphingobium phenoxybenzoativorans SC 3
Subsystem of EMBL GEMs Sphingobium phenoxybenzoativorans SC 3, a genome-scale metabolic model of Sphingobium phenoxybenzoativorans SC 3. It holds 7 reactions and 7 genes.
The model file names no subsystems; reactions are grouped by the subsystem or pathway that their identifiers have in BiGG, VMH, KEGG or MetaCyc, so a group may be only a fragment of its pathway.

reaction | equation | compartment | EC | gene rule | PMID
34HPPOR: 4 Hydroxyphenylpyruvateoxygen oxidoreductase | 3-(4-Hydroxyphenyl)pyruvate + O2 => CO2 + Homogentisate | cytosol | 1.13.11.27 | WP_070157707.1 | -
HGNTOR: Homogentisateoxygen 1 2 oxidoreductase  decyclizing | O2 + Homogentisate => H+ + 4 Maleylacetoacetate | cytosol | 1.13.11.5 | WP_070157713.1 | -
MACACI: Maleylacetoacetate isomerase | 4 Maleylacetoacetate => 4 Fumarylacetoacetate | cytosol | 5.2.1.2 | WP_070158044.1 | -
FUMAC: Fumarylacetoacetase | H2O + 4 Fumarylacetoacetate => Acetoacetate + Fumarate + H+ | cytosol | 3.7.1.2 | WP_070157708.1 | -
5CM2HMUDI: 5 carboxymethyl 2 hydroxymuconate delta isomerase | 5-Carboxymethyl-2-hydroxymuconate => 5-Carboxy-2-oxohept-3-enedioate | cytosol | 5.3.3.10 | - | -
HHDDI: 2-hydroxyhepta-2,4-diene-1,7-dioate isomerase | 2-Hydroxyhepta-2-4-dienedioate <=> 2-Oxohept-3-ene-1,7-dioate | cytosol | - | WP_070154114.1 or WP_070154521.1 | -
OHEDH: 2-oxo-hept-3-ene-1,7-dioate hydratase | H2O + 2-Oxohept-3-ene-1,7-dioate => 2,4-Dihydroxyhept-2-enedioate | cytosol | 4.2.1.- | WP_070156809.1 | -